L-arginine biosynthesis in Micromonospora deserti

Class: Amino-acid biosynthesis. Proteins placed by automatic annotation (unreviewed entries).

Sub-pathway: N(2)-acetyl-L-ornithine from L-glutamate
Step 1 of 4: amino-acid N-acetyltransferase (EC 2.3.1.1); glutamate N-acetyltransferase (EC 2.3.1.35). Genes: argJ (C1I99_09750, A0A2W2CLR1)
  L-glutamate + acetyl-CoA = N-acetyl-L-glutamate + CoA + H(+) [RHEA:24292]
  N(2)-acetyl-L-ornithine + L-glutamate = N-acetyl-L-glutamate + L-ornithine [RHEA:15349]
Step 2 of 4: acetylglutamate kinase (EC 2.7.2.8). Genes: argB (C1I99_09745, A0A2W2D450)
  N-acetyl-L-glutamate + ATP = N-acetyl-L-glutamyl 5-phosphate + ADP [RHEA:14629]
Step 3 of 4: N-acetyl-gamma-glutamyl-phosphate reductase (EC 1.2.1.38). Genes: argC (C1I99_09755, A0A2W2DTD9)
  N-acetyl-L-glutamate 5-semialdehyde + phosphate + NADP(+) = N-acetyl-L-glutamyl 5-phosphate + NADPH + H(+) [RHEA:21588]
Step 4 of 4: acetylornithine transaminase (EC 2.6.1.11). Genes: argD (C1I99_09740, A0A2W2E671)
  N(2)-acetyl-L-ornithine + 2-oxoglutarate = N-acetyl-L-glutamate 5-semialdehyde + L-glutamate [RHEA:18049]

Sub-pathway: carbamoyl phosphate from bicarbonate
Step 1 of 1: carbamoyl-phosphate synthase (glutamine-hydrolyzing) (EC 6.3.5.5). Genes: carA (C1I99_23955, A0A2W2BUP0)
  hydrogencarbonate + L-glutamine + 2 ATP + H2O = carbamoyl phosphate + L-glutamate + 2 ADP + phosphate + 2 H(+) [RHEA:18633]
  L-glutamine + H2O = L-glutamate + NH4(+) [RHEA:15889]
Step 1 of 1: carbamoyl-phosphate synthase (glutamine-hydrolyzing) (EC 6.3.5.5); carbamoyl-phosphate synthase (ammonia) (EC 6.3.4.16). Genes: carB (C1I99_23960, A0A2W2BY02)
  hydrogencarbonate + L-glutamine + 2 ATP + H2O = carbamoyl phosphate + L-glutamate + 2 ADP + phosphate + 2 H(+) [RHEA:18633]
  hydrogencarbonate + NH4(+) + 2 ATP = carbamoyl phosphate + 2 ADP + phosphate + 2 H(+) [RHEA:18029]

Sub-pathway: L-arginine from L-ornithine and carbamoyl phosphate
Step 2 of 3: argininosuccinate synthase (EC 6.3.4.5). Genes: argG (C1I99_09725, A0A2W2CR32), argG (C1I99_02225, A0A2W2DS83)
  L-citrulline + L-aspartate + ATP = 2-(N(omega)-L-arginino)succinate + AMP + diphosphate + H(+) [RHEA:10932]
Step 3 of 3: argininosuccinate lyase (EC 4.3.2.1). Genes: argH (C1I99_09720, A0A2W2DHW6)
  2-(N(omega)-L-arginino)succinate = fumarate + L-arginine [RHEA:24020]

Not placed at a step:
Other members. Genes: argR (C1I99_09730, A0A2W2CLJ0)
